Tryptophan synthesis in Jatropha curcas
Subsystem of Jatropha curcas (marce2336/JcLipidWorflow), a genome-scale metabolic model of Jatropha curcas. It holds 5 reactions and 10 genes.

- Chorismate + L-Glutamine → Anthranilate + Pyruvate + L-Glutamate in the plastid. Chorismate pyruvate lyase (EC 4.1.3.27), encoded by ASA2 or LOC105634168 or 105646427.
- Anthranilate + 5-phospho-D-ribose 1-diphosphate + H2O → N-5-phospho-D-ribosyl anthranilate + 2 Hydrogen phosphate + H+ in the plastid. PRT (EC 2.4.2.18), encoded by LOC105640361.
- N-5-phospho-D-ribosyl anthranilate → 1-(2-carboxyphenylamino)-1-deoxy-D-ribulose 5-phosphate in the plastid. PRA Isomerase (EC 5.3.1.24), encoded by LOC105646098.
- 1-(2-carboxyphenylamino)-1-deoxy-D-ribulose 5-phosphate + H+ → Indoleglycerol phosphate + CO2 + H2O in the plastid. Indole-3-Glycerophosphate synthase (EC 4.1.1.48), encoded by 105641538.
- Indoleglycerol phosphate + Serine → Tryptophan + H2O + Glyceraldehyde 3-phosphate in the plastid. Tryptophan synthase (EC 4.2.1.20), encoded by LOC105649908 and (LOC105632908 or 105646806 or LOC105649374).

Genes: LOC105649908, LOC105632908, 105646806, LOC105649374, 105641538, LOC105646098, LOC105640361, ASA2, LOC105634168, 105646427